Organism: Oryza brachyantha. Proteins placed by automatic annotation (unreviewed entries).

Sub-pathway: L-threonine from L-aspartate
Step 1 of 5: aspartate kinase (EC 2.7.2.4). Genes: OB03G48000 (J3LUS4), LOC102716143 (J3MK58)
  L-aspartate + ATP = 4-phospho-L-aspartate + ADP [RHEA:23776]
Step 1 of 5: aspartate kinase (EC 2.7.2.4); homoserine dehydrogenase (EC 1.1.1.3). Genes: LOC102715505 (J3MSB3), OB09G12600 (J3MW81)
  L-aspartate + ATP = 4-phospho-L-aspartate + ADP [RHEA:23776]
  L-homoserine + NAD(+) = L-aspartate 4-semialdehyde + NADH + H(+) [RHEA:15757]
  L-homoserine + NADP(+) = L-aspartate 4-semialdehyde + NADPH + H(+) [RHEA:15761]
Step 3 of 5: homoserine dehydrogenase (EC 1.1.1.3). Genes: LOC102709699 (J3NB04)
  L-homoserine + NADP(+) = L-aspartate 4-semialdehyde + NADPH + H(+) [RHEA:15761]
Step 4 of 5: homoserine kinase (EC 2.7.1.39). Genes: OB02G45310 (J3LIR4)
  L-homoserine + ATP = O-phospho-L-homoserine + ADP + H(+) [RHEA:13985]
Step 5 of 5: threonine synthase (EC 4.2.3.1). Genes: OB01G36530 (J3L347), OB05G32240 (J3M9F0)
  O-phospho-L-homoserine + H2O = L-threonine + phosphate [RHEA:10840]

Not placed at a step:
Other members. Genes: OB01G51590 (J3L7F3)

Pathway: L-threonine biosynthesis (amino-acid biosynthesis) in Oryza brachyantha.
